# Multi-process regulation > calcium-dependent signalling

Organism: Oryza sativa Japonica Group
Source: MapMan bin assignment (MapMan store resource 541)

Multi-process regulation > calcium-dependent signalling > calcium sensor (CaM) (6):
- LOC4326903 (calmodulin-3-like)
- LOC_Os07g48780
- LOC4332664 (calmodulin-1)
- LOC4339172 (calmodulin-2-like)
- LOC4327351 (calmodulin-like protein 1)
- LOC4324384 (calmodulin)

Multi-process regulation > calcium-dependent signalling > calcium sensor (CML) (70):
CPK19, CPK24, LOC107276312, LOC107276351, LOC107276676, LOC107276719, LOC107277351, LOC107277511, LOC107278243, LOC4324037, LOC4324100, LOC4324384, LOC4325408, LOC4325693, LOC4325760, LOC4325762, LOC4326638, LOC4326903, LOC4327351, LOC4327438, LOC4327560, LOC4328628, LOC4330639, LOC4331257, LOC4332664,
LOC4332731, LOC4333767, LOC4334072, LOC4334250, LOC4334371, LOC4334549, LOC4336258, LOC4338382, LOC4338633, LOC4339172, LOC4339177, LOC4339701, LOC4339751, LOC4340272, LOC4341500, LOC4342456, LOC4343644, LOC4344304, LOC4344525, LOC4344651, LOC4346304, LOC4346325, LOC4348517, LOC4349547, LOC4349699,
LOC4349714, LOC4349736, LOC4349740, LOC4351256, LOC4351420, LOC4351450, LOC4351455, LOC4351620, LOC4351825, LOC4351829, LOC4352234, LOC4352729, LOC9266580, LOC9266860, LOC_Os02g39380, LOC_Os02g50080, LOC_Os03g57450, LOC_Os07g12240, LOC_Os07g48780, LOC_Os12g04580

Multi-process regulation > calcium-dependent signalling > SnRK2-interacting calcium sensor activities (10):
LOC4347408 LOC4345961 LOC_Os11g30180 LOC4347410 LOC9271885 LOC9270827 LOC4333095 LOC9270116 LOC4347412 LOC4348196

Multi-process regulation > calcium-dependent signalling > calcium sensor and kinase (CPK) (29):
CPK13 CPK19 CPK23 CPK24 CPK7 LOC112936018 LOC4326638 LOC4327438 LOC4327560 LOC4328155 LOC4330351 LOC4331257 LOC4333767 LOC4334371 LOC4334519 LOC4336653 LOC4339177 LOC4339751 LOC4342456 LOC4343002 LOC4343644 LOC4346187 LOC4347564 LOC4349714 LOC4351620
LOC4351829 LOC4352234 LOC9266580 LOC_Os03g57450

Multi-process regulation > calcium-dependent signalling > calcium sensor and kinase (CCaMK) (1):
- LOC4339160 (Calcium and calcium/calmodulin-dependent serine/threonine-protein kinase)

Multi-process regulation > calcium-dependent signalling > CBL-CIPK calcium sensor and kinase complex (46):
- LOC107275263 (CBL-interacting protein kinase 11-like)
- LOC4326419 (CBL-interacting protein kinase 8-like)
- LOC4345687 (CBL-interacting protein kinase 6-like)
- LOC4344342 (CBL-interacting protein kinase 3)
- LOC4325933 (calcineurin B-like protein 10)
- LOC4352701 (calcineurin B-like protein 2)
- LOC4351575 (calcineurin B-like protein 6)
- LOC4347071 (CBL-interacting protein kinase 16-like)
- LOC4339306 (CBL-interacting protein kinase 19-like)
- LOC107276173 (calcineurin B-like protein 8)
- LOC4328383 (CBL-interacting protein kinase 26-like)
- LOC4351307 (CBL-interacting protein kinase 14-like)
- LOC107275871 (CBL-interacting protein kinase 22)
- LOC4351419 (CBL-interacting protein kinase 32-like)
- LOC4344036 (CBL-interacting protein kinase 21-like)
- LOC4332786 (CBL-interacting protein kinase 10-like)
- LOC4349412 (calcineurin B-like protein 1)
- LOC_Os07g05620
- LOC4327092 (putative CBL-interacting protein kinase 13)
- LOC4338445 (CBL-interacting protein kinase 18-like)
- LOC_Os02g27880
- LOC4349594 (CBL-interacting protein kinase 15-like)
- LOC107276218 (calcineurin B-like protein 3)
- LOC4344285 (CBL-interacting protein kinase 29-like)
- LOC_Os03g33570
- LOC4347072 (putative CBL-interacting protein kinase 27)
- LOC4325613 (CBL-interacting protein kinase 12-like)
- LOC4344287 (CBL-interacting protein kinase 2-like)
- LOC4325962 (calcineurin B-like protein 5)
- LOC4337736 (CBL-interacting protein kinase 17-like)
- LOC4338083 (CBL-interacting protein kinase 20-like)
- LOC4333502 (calcineurin B-like protein 3)
- LOC4339432 (calcineurin B-like protein 4)
- LOC4325161 (CBL-interacting protein kinase 1-like)
- LOC4341477 (CBL-interacting protein kinase 24-like)
- LOC4328489 (CBL-interacting serine/threonine-protein kinase 21)
- LOC9269084 (calcineurin B-like protein 9)
- LOC4349698 (CBL-interacting protein kinase 33-like)
- LOC4331474 (CBL-interacting protein kinase 9)
- LOC4325611 (CBL-interacting protein kinase 30-like)
- LOC107276277 (calcineurin B-like protein 7)
- LOC107277347 (CBL-interacting protein kinase 28)
- LOC4341236 (CBL-interacting protein kinase 25-like)
- LOC4333514 (CBL-interacting protein kinase 7-like)
- LOC4327093 (CBL-interacting protein kinase 5-like)
- LOC4332665 (CBL-interacting protein kinase 31-like)

Multi-process regulation > calcium-dependent signalling > calmodulin lysine N-methyltransferase (CaMKMT) (1):
- LOC4332225 (calmodulin-lysine N-methyltransferase)

Identifier: 27.8
Parent bin: Multi-process regulation
Child terms with annotated genes: Multi-process regulation > calcium-dependent signalling > calcium sensor (CaM) (6); Multi-process regulation > calcium-dependent signalling > calcium sensor (CML) (70); Multi-process regulation > calcium-dependent signalling > SnRK2-interacting calcium sensor activities (10); Multi-process regulation > calcium-dependent signalling > calcium sensor and kinase (CPK) (29); Multi-process regulation > calcium-dependent signalling > calcium sensor and kinase (CCaMK) (1); Multi-process regulation > calcium-dependent signalling > CBL-CIPK calcium sensor and kinase complex (46); Multi-process regulation > calcium-dependent signalling > calmodulin lysine N-methyltransferase (CaMKMT) (1)
